# Protein translocation > endoplasmic reticulum > co-translational insertion system > Sec61 subcomplex > subunit alpha

Organism: Setaria viridis
Source: MapMan bin assignment (PLAZA 5.0)

Genes assigned to this bin (2):
- LOC117837924 (uncharacterized LOC117837924)
- LOC117837992 (uncharacterized LOC117837992)

Identifier: 23.3.1.3.1
Parent bin: Protein translocation > endoplasmic reticulum > co-translational insertion system > Sec61 subcomplex
